MapMan bin: Protein modification > phosphorylation > TKL protein kinase superfamily > RLCK-IX receptor-like protein kinase families > receptor-like protein kinase (RLCK-IXb)
Species: Lotus japonicus
Database: MapMan bin assignment (PLAZA 5.0)
Identifier: 18.4.1.39.2
Parent bin: Protein modification > phosphorylation > TKL protein kinase superfamily > RLCK-IX receptor-like protein kinase families

Genes assigned to this bin (16):
Lj1g0025048, Lj5g0024668, Lj1g0015010, Lj3g0008144, Lj3g0022452, Lj1g0015028, Lj3g0002939, Lj3g0001092, Lj4g0023174, Lj4g0012370, Lj5g0014363, Lj4g0022749, Lj3g0018131, Lj2g0023308, LjContig00482g0017427, Lj5g0008662
